AGORA2 Paenibacillus tuaregi DSM 102801: Thiamine metabolism
Organism: Paenibacillus tuaregi DSM 102801
8 reactions and 6 genes.
Reactions are grouped by the subsystem they have in other AGORA2 strains.

1. 4-amino-2-methyl-5-phosphomethylpyrimidine synthetase (AMPMS2)
   5-amino-1-(5-phospho-D-ribosyl)imidazole + H2O + NAD+ → 4-Amino-2-methyl-5-phosphomethylpyrimidine + 2 Formate + 3 H+ + NADH  (cytoplasm)
   Genes: BN6628_RS01855
   MetaNetX MNXR68362

2. phosphomethylpyrimidine kinase (PMPK), EC 2.7.4.7
   4-Amino-2-methyl-5-phosphomethylpyrimidine + ATP → 2-Methyl-4-amino-5-hydroxymethylpyrimidine diphosphate + ADP  (cytoplasm)
   Genes: BN6628_RS11415
   MetaNetX MNXR69768

3. thiamine-phosphate diphosphorylase (TMPPP), EC 2.5.1.3
   2-Methyl-4-amino-5-hydroxymethylpyrimidine diphosphate + 4-Methyl-5-(2-phosphoethyl)-thiazole + H+ → Diphosphate + Thiamin monophosphate  (cytoplasm)
   Genes: BN6628_RS11420 or BN6628_RS11390
   MetaNetX MNXR55960

4. 4-amino-2-methyl-5-phosphomethylpyrimidine synthetase (AMPMS3)
   5-amino-1-(5-phospho-D-ribosyl)imidazole + S-Adenosyl-L-methionine → 4-Amino-2-methyl-5-phosphomethylpyrimidine + carbon monoxide + 5-Deoxyadenosine + Formate + 2 H+ + L-methionine  (cytoplasm)
   Genes: BN6628_RS01855

5. Glycine oxidase (GLYO), EC 1.4.3.19
   Glycine + O2 → Hydrogen peroxide + Iminoglycine  (cytoplasm)
   Genes: BN6628_RS11395
   MetaNetX MNXR94114

6. Glycine oxidase (GLYO1), EC 1.4.3.19, 1.4.3.3
   Glycine + H2O + O2 → glyoxylate + Hydrogen peroxide + Ammonium  (cytoplasm)
   Genes: BN6628_RS11395

7. hydroxymethylpyrimidine kinase (ATP) (HMPK1), EC 2.7.1.49
   4-Amino-5-hydroxymethyl-2-methylpyrimidine + ATP → 4-Amino-2-methyl-5-phosphomethylpyrimidine + ADP + H+  (cytoplasm)
   Genes: BN6628_RS11415
   MetaNetX MNXR2985

8. Thiamin Pyrophosphokinase (Ec 2.7.6.2) (TMDPK)
   ATP + Thiamin → AMP + H+ + Thiamine diphosphate  (cytoplasm)
   Genes: BN6628_RS11435
   KEGG R00619; MetaNetX MNXR104886